Protein homeostasis > ubiquitin-proteasome system > ubiquitin-fold protein conjugation > SUMO conjugation (sumoylation) > SUMO E3 ligase activities > E3 ligase (SIZ1)
Cardamine hirsuta, MapMan bin assignment (PLAZA 5.0)

Identifier: 19.2.2.2.4.1
Parent bin: Protein homeostasis > ubiquitin-proteasome system > ubiquitin-fold protein conjugation > SUMO conjugation (sumoylation) > SUMO E3 ligase activities

Genes assigned to this bin (2):
- CARHR150570
- CARHR274090
